Hexose metabolism in Nonomuraea longispora

Class: Carbohydrate metabolism. Proteins placed by automatic annotation (unreviewed entries).

Member: aldose 1-epimerase (EC 5.1.3.3). Genes: E1267_17195 (A0A4R4NH52)
  alpha-D-glucose = beta-D-glucose [RHEA:10264]
